Oxidative phosphorylation in Curtobacterium flaccumfaciens

Class: Energy metabolism. Proteins placed by automatic annotation (unreviewed entries).

Member: cytochrome-c oxidase (EC 7.1.1.9). Genes: EDF64_108161 (A0A4R6DHC6)
  4 Fe(II)-[cytochrome c] + O2 + 8 H(+)(in) = 4 Fe(III)-[cytochrome c] + 2 H2O + 4 H(+)(out) [RHEA:11436]
